Organism: Setaria viridis
Source: MapMan bin assignment (PLAZA 5.0)

Genes assigned to this bin (3):
- LOC117837668 (CDT1-like protein b)
- LOC117858009 (CDT1-like protein a, chloroplastic)
- Sevir.7G018905

MapMan bin: Cell cycle organisation > DNA replication > preinitiation > helicase auxiliary factor (CDT1)
Identifier: 13.2.1.3
Parent bin: Cell cycle organisation > DNA replication > preinitiation
